A KEGG organism pathway
Organism: Myroides sp. A21 (Prokaryotes > Bacteria > Bacteroidota > Myroides)
Projected from a reference pathway through KEGG orthologs, so not all of it need apply to this organism.

Reaction sequence 1:
1) Propanoyl-CoA => (S)-Methylmalonyl-CoA. ATP + Propanoyl-CoA + HCO3- <=> ADP + Orthophosphate + (S)-Methylmalonyl-CoA (R01859, EC 6.4.1.3). Catalysed by propionyl-CoA carboxylase beta subunit: MYRA21_0957.
2) (S)-Methylmalonyl-CoA <=> (R)-Methylmalonyl-CoA. (R)-Methylmalonyl-CoA <=> (S)-Methylmalonyl-CoA (R02765, EC 5.1.99.1). Catalysed by methylmalonyl-CoA/ethylmalonyl-CoA epimerase: MYRA21_1641.
3) (R)-Methylmalonyl-CoA <=> Succinyl-CoA (R00833, EC 5.4.99.2). Catalysed by methylmalonyl-CoA mutase: mutB (MYRA21_1954), mutA (MYRA21_1955).

Further reactions:
  (Z)-But-2-ene-1,2,3-tricarboxylate <=> (2S,3R)-3-Hydroxybutane-1,2,3-tricarboxylate. (2S,3R)-3-Hydroxybutane-1,2,3-tricarboxylate <=> (Z)-But-2-ene-1,2,3-tricarboxylate + H2O (R04425, EC 4.2.1.99). Catalysed by aconitate hydratase 2 / 2-methylisocitrate dehydratase: acnB (MYRA21_2275); aconitate hydratase A / 2-methylisocitrate dehydratase: acn (MYRA21_2277), citB (MYRA21_2767).
  Propanoyl-CoA <=> Propionyladenylate. Propionyladenylate + CoA <=> AMP + Propanoyl-CoA (R00926, EC 6.2.1.1). Catalysed by acetyl-CoA synthetase: acs (MYRA21_3110).
  Propionyladenylate <=> Propanoate. ATP + Propanoate <=> Diphosphate + Propionyladenylate (R01354, EC 6.2.1.1). Catalysed by acetyl-CoA synthetase: acs.
  Thiamin diphosphate + 2-Oxobutanoate => 2-(alpha-Hydroxypropyl)thiamine diphosphate. 2-Oxobutanoate + Thiamin diphosphate <=> 2-(alpha-Hydroxypropyl)thiamine diphosphate + CO2 (R10996, EC 1.2.4.4). Catalysed by 2-oxoisovalerate dehydrogenase E1 component: MYRA21_2436.
  2-(alpha-Hydroxypropyl)thiamine diphosphate + Enzyme N6-(lipoyl)lysine <=> Enzyme N6-(S-propyldihydrolipoyl)lysine + Thiamin diphosphate (R10997, EC 1.2.4.4). Catalysed by 2-oxoisovalerate dehydrogenase E1 component: MYRA21_2436.
  Enzyme N6-(dihydrolipoyl)lysine => Enzyme N6-(lipoyl)lysine. Enzyme N6-(dihydrolipoyl)lysine + NAD+ <=> Enzyme N6-(lipoyl)lysine + NADH + H+ (R07618, EC 1.8.1.4). Catalysed by dihydrolipoyl dehydrogenase: lpdC (MYRA21_1981), MYRA21_2968.
  Acetyl-CoA => Malonyl-CoA. ATP + Acetyl-CoA + HCO3- <=> ADP + Orthophosphate + Malonyl-CoA (R00742, EC 6.4.1.2). Catalysed by acetyl-CoA carboxylase, biotin carboxylase subunit: accC (MYRA21_1399); acetyl-CoA carboxylase carboxyl transferase subunit alpha: accA (MYRA21_0297); acetyl-CoA carboxylase carboxyl transferase subunit beta: accD (MYRA21_1837); acetyl-CoA carboxylase biotin carboxyl carrier protein: accB (MYRA21_1400).
  Succinate <=> Succinyl-CoA. ATP + Succinate + CoA <=> ADP + Orthophosphate + Succinyl-CoA (R00405, EC 6.2.1.5). Catalysed by succinyl-CoA synthetase alpha subunit: sucD (MYRA21_2867); succinyl-CoA synthetase beta subunit: sucC (MYRA21_2616).
  Glycerone phosphate => Methylglyoxal. Glycerone phosphate <=> Methylglyoxal + Orthophosphate (R01016, EC 4.2.3.3). Catalysed by methylglyoxal synthase: mgsA (MYRA21_2571).
  Methylglyoxal => Hydroxyacetone. Methylglyoxal + NADPH + H+ <=> Hydroxyacetone + NADP+ (R02528, EC 1.1.1.-). Catalysed by NADP-dependent alcohol dehydrogenase: MYRA21_1245.

This pathway is Propanoate metabolism - Myroides sp. A21.
KEGG pathway myr00640
Class: Metabolism > Carbohydrate metabolism
